A KEGG organism pathway
Organism: Francisella philomiragia GA01-2794 (Prokaryotes > Bacteria > other Gammaproteobacteria > Francisella)
Derived from the reference map by orthology, which does not show that the pathway is active here.

[Reaction sequence 1]
1. Phosphatidate => CDP-diacylglycerol. CTP + Phosphatidate <=> Diphosphate + CDP-diacylglycerol (R01799, EC 2.7.7.41). Catalysed by phosphatidate cytidylyltransferase: LA55_212.
2. CDP-diacylglycerol => Phosphatidylserine. CDP-diacylglycerol + L-Serine <=> CMP + Phosphatidylserine (R01800, EC 2.7.8.8). Catalysed by CDP-diacylglycerol---serine O-phosphatidyltransferase: LA55_357.
3. Phosphatidylserine => Phosphatidylethanolamine. Phosphatidylserine <=> Phosphatidylethanolamine + CO2 (R02055, EC 4.1.1.65). Catalysed by phosphatidylserine decarboxylase: psd (LA55_472).

[Further reactions]
* 1,2-Diacyl-sn-glycerol => Phosphatidate. ATP + 1,2-Diacyl-sn-glycerol <=> ADP + Phosphatidate (R02240, EC 2.7.1.107). Catalysed by diacylglycerol kinase (ATP): LA55_61.
* sn-Glycero-3-phosphocholine => sn-Glycerol 3-phosphate + Choline. sn-Glycero-3-phosphocholine + H2O <=> Choline + sn-Glycerol 3-phosphate (R01030, EC 3.1.4.46). Catalysed by glycerophosphoryl diester phosphodiesterase: LA55_651, LA55_727.
* sn-Glycerol 3-phosphate <=> Glycerone phosphate. sn-Glycerol 3-phosphate + NAD+ <=> Glycerone phosphate + NADH + H+ (R00842, EC 1.1.1.94). Catalysed by glycerol-3-phosphate dehydrogenase (NAD(P)+): LA55_393.
* 1-Acyl-sn-glycerol 3-phosphate => Phosphatidate. Phosphatidate + CoA <=> 1-Acyl-sn-glycerol 3-phosphate + Acyl-CoA (R02241, EC 2.3.1.51). Catalysed by 1-acyl-sn-glycerol-3-phosphate acyltransferase: LA55_2047, LA55_2048.
* sn-Glycerol 3-phosphate <=> Glycerone phosphate. sn-Glycerol 3-phosphate + NADP+ <=> Glycerone phosphate + NADPH + H+ (R00844, EC 1.1.1.94). Catalysed by glycerol-3-phosphate dehydrogenase (NAD(P)+): LA55_393.
* sn-Glycerol 3-phosphate <=> Glycerone phosphate. sn-Glycerol 3-phosphate + FAD <=> Glycerone phosphate + FADH2 (R00848, EC 1.1.5.3). Catalysed by glycerol-3-phosphate dehydrogenase: LA55_1856.
* sn-Glycerol 3-phosphate => 1-Acyl-sn-glycerol 3-phosphate. Acyl phosphate + sn-Glycerol 3-phosphate <=> 1-Acyl-sn-glycerol 3-phosphate + Orthophosphate (R12241, EC 2.3.1.275). Catalysed by acyl phosphate:glycerol-3-phosphate acyltransferase: plsY (LA55_735).
* sn-Glycero-3-phosphoethanolamine => Ethanolamine + sn-Glycerol 3-phosphate. sn-Glycero-3-phosphoethanolamine + H2O <=> Ethanolamine + sn-Glycerol 3-phosphate (R01470, EC 3.1.4.46). Catalysed by glycerophosphoryl diester phosphodiesterase: LA55_651, LA55_727.
* CDP-diacylglycerol => Phosphatidylglycerophosphate. CDP-diacylglycerol + sn-Glycerol 3-phosphate <=> CMP + Phosphatidylglycerophosphate (R01801, EC 2.7.8.5). Catalysed by CDP-diacylglycerol---glycerol-3-phosphate 3-phosphatidyltransferase: pgsA (LA55_214).
* Phosphatidylglycerol => Cardiolipin. 2 Phosphatidylglycerol <=> Cardiolipin + Glycerol (R07390, EC 2.7.8.-). Catalysed by cardiolipin synthase A/B: cls (LA55_1041), cls (LA55_1042).
* CDP-diacylglycerol => Phosphatidylcholine. CDP-diacylglycerol + Choline <=> CMP + Phosphatidylcholine (R05794, EC 2.7.8.24). Catalysed by phosphatidylcholine synthase: LA55_1706.

This pathway is Glycerophospholipid metabolism - Francisella philomiragia GA01-2794.
KEGG pathway fpz00564
Class: Metabolism > Lipid metabolism

[Modules complete in this genome]
* Phosphatidylethanolamine (PE) biosynthesis, PA => PS => PE (M00093)
